UDP-alpha-D-glucuronate biosynthesis in Burkholderia ambifaria AMMD

Class: Nucleotide-sugar biosynthesis. Proteins placed by automatic annotation (unreviewed entries).

Sub-pathway: UDP-alpha-D-glucuronate from UDP-alpha-D-glucose
Step 1 of 1: UDP-glucose 6-dehydrogenase (EC 1.1.1.22). Genes: Bamb_5547 (Q0B429), Bamb_0927 (Q0BH87)
  UDP-alpha-D-glucose + 2 NAD(+) + H2O = UDP-alpha-D-glucuronate + 2 NADH + 3 H(+) [RHEA:23596]
